ecModel_batch_improved (Yeast-Species-GEMs, ec_Komagataella_pastoris_GEM): Reactions with no subsystem (part 8 of 20)
Organism: Komagataella phaffii GS115
3663 reactions and 706 genes.

- phosphatidylglycerol (1-18:1, 2-16:1) [mitochondrial membrane] => 0.747003 phosphatidylglycerol backbone [mitochondrial membrane] + 0.254413 C16:1 chain [cytoplasm] + 0.282467 C18:1 chain [cytoplasm]. phosphatidylglycerol (1-18:1, 2-16:1) [mitochondrial membrane] SLIME rxn, no gene assigned. NOTES: pseudo-reaction part of the SLIMEr formalism (PR #112); units in mg/gDWh
- phosphatidylglycerol (1-16:0, 2-18:1) [mitochondrial membrane] => 0.749019 phosphatidylglycerol backbone [mitochondrial membrane] + 0.256429 C16:0 chain [cytoplasm] + 0.282467 C18:1 chain [cytoplasm]. phosphatidylglycerol (1-16:0, 2-18:1) [mitochondrial membrane] SLIME rxn, no gene assigned. NOTES: pseudo-reaction part of the SLIMEr formalism (PR #112); units in mg/gDWh
- phosphatidylglycerol (1-16:1, 2-18:1) [mitochondrial membrane] => 0.747003 phosphatidylglycerol backbone [mitochondrial membrane] + 0.254413 C16:1 chain [cytoplasm] + 0.282467 C18:1 chain [cytoplasm]. phosphatidylglycerol (1-16:1, 2-18:1) [mitochondrial membrane] SLIME rxn, no gene assigned. NOTES: pseudo-reaction part of the SLIMEr formalism (PR #112); units in mg/gDWh
- cardiolipin (1-16:0, 2-16:1, 3-16:0, 4-16:1) [mitochondrial membrane] => 1.35185 cardiolipin backbone [mitochondrial membrane] + 0.512858 C16:0 chain [cytoplasm] + 0.508826 C16:1 chain [cytoplasm]. cardiolipin (1-16:0, 2-16:1, 3-16:0, 4-16:1) [mitochondrial membrane] SLIME rxn, no gene assigned. NOTES: pseudo-reaction part of the SLIMEr formalism (PR #112); units in mg/gDWh
- cardiolipin backbone [mitochondrial membrane] => cardiolipin backbone [cytoplasm]. cardiolipin transport, no gene assigned. NOTES: pseudo-reaction part of the SLIMEr formalism (PR #112); units in mg/gDWh
- cardiolipin (1-16:0, 2-16:1, 3-16:1, 4-16:1) [mitochondrial membrane] => 1.34782 cardiolipin backbone [mitochondrial membrane] + 0.256429 C16:0 chain [cytoplasm] + 0.763239 C16:1 chain [cytoplasm]. cardiolipin (1-16:0, 2-16:1, 3-16:1, 4-16:1) [mitochondrial membrane] SLIME rxn, no gene assigned. NOTES: pseudo-reaction part of the SLIMEr formalism (PR #112); units in mg/gDWh
- cardiolipin (1-16:0, 2-16:1, 3-18:0, 4-16:1) [mitochondrial membrane] => 1.37991 cardiolipin backbone [mitochondrial membrane] + 0.256429 C16:0 chain [cytoplasm] + 0.508826 C16:1 chain [cytoplasm] + 0.284483 C18:0 chain [cytoplasm]. cardiolipin (1-16:0, 2-16:1, 3-18:0, 4-16:1) [mitochondrial membrane] SLIME rxn, no gene assigned. NOTES: pseudo-reaction part of the SLIMEr formalism (PR #112); units in mg/gDWh
- cardiolipin (1-16:0, 2-16:1, 3-18:1, 4-16:1) [mitochondrial membrane] => 1.37587 cardiolipin backbone [mitochondrial membrane] + 0.256429 C16:0 chain [cytoplasm] + 0.508826 C16:1 chain [cytoplasm] + 0.282467 C18:1 chain [cytoplasm]. cardiolipin (1-16:0, 2-16:1, 3-18:1, 4-16:1) [mitochondrial membrane] SLIME rxn, no gene assigned. NOTES: pseudo-reaction part of the SLIMEr formalism (PR #112); units in mg/gDWh
- cardiolipin (1-16:0, 2-16:1, 3-16:0, 4-18:1) [mitochondrial membrane] => 1.37991 cardiolipin backbone [mitochondrial membrane] + 0.512858 C16:0 chain [cytoplasm] + 0.254413 C16:1 chain [cytoplasm] + 0.282467 C18:1 chain [cytoplasm]. cardiolipin (1-16:0, 2-16:1, 3-16:0, 4-18:1) [mitochondrial membrane] SLIME rxn, no gene assigned. NOTES: pseudo-reaction part of the SLIMEr formalism (PR #112); units in mg/gDWh
- cardiolipin (1-16:0, 2-16:1, 3-16:1, 4-18:1) [mitochondrial membrane] => 1.37587 cardiolipin backbone [mitochondrial membrane] + 0.256429 C16:0 chain [cytoplasm] + 0.508826 C16:1 chain [cytoplasm] + 0.282467 C18:1 chain [cytoplasm]. cardiolipin (1-16:0, 2-16:1, 3-16:1, 4-18:1) [mitochondrial membrane] SLIME rxn, no gene assigned. NOTES: pseudo-reaction part of the SLIMEr formalism (PR #112); units in mg/gDWh
- cardiolipin (1-16:1, 2-16:1, 3-16:0, 4-16:1) [mitochondrial membrane] => 1.34984 cardiolipin backbone [mitochondrial membrane] + 0.256429 C16:0 chain [cytoplasm] + 0.763239 C16:1 chain [cytoplasm]. cardiolipin (1-16:1, 2-16:1, 3-16:0, 4-16:1) [mitochondrial membrane] SLIME rxn, no gene assigned. NOTES: pseudo-reaction part of the SLIMEr formalism (PR #112); units in mg/gDWh
- cardiolipin (1-16:1, 2-16:1, 3-16:1, 4-16:1) [mitochondrial membrane] => 1.3458 cardiolipin backbone [mitochondrial membrane] + 1.01765 C16:1 chain [cytoplasm]. cardiolipin (1-16:1, 2-16:1, 3-16:1, 4-16:1) [mitochondrial membrane] SLIME rxn, no gene assigned. NOTES: pseudo-reaction part of the SLIMEr formalism (PR #112); units in mg/gDWh
- cardiolipin (1-16:1, 2-16:1, 3-18:0, 4-16:1) [mitochondrial membrane] => 1.37789 cardiolipin backbone [mitochondrial membrane] + 0.763239 C16:1 chain [cytoplasm] + 0.284483 C18:0 chain [cytoplasm]. cardiolipin (1-16:1, 2-16:1, 3-18:0, 4-16:1) [mitochondrial membrane] SLIME rxn, no gene assigned. NOTES: pseudo-reaction part of the SLIMEr formalism (PR #112); units in mg/gDWh
- cardiolipin (1-16:1, 2-16:1, 3-18:1, 4-16:1) [mitochondrial membrane] => 1.37386 cardiolipin backbone [mitochondrial membrane] + 0.763239 C16:1 chain [cytoplasm] + 0.282467 C18:1 chain [cytoplasm]. cardiolipin (1-16:1, 2-16:1, 3-18:1, 4-16:1) [mitochondrial membrane] SLIME rxn, no gene assigned. NOTES: pseudo-reaction part of the SLIMEr formalism (PR #112); units in mg/gDWh
- cardiolipin (1-16:1, 2-16:1, 3-16:0, 4-18:1) [mitochondrial membrane] => 1.37789 cardiolipin backbone [mitochondrial membrane] + 0.256429 C16:0 chain [cytoplasm] + 0.508826 C16:1 chain [cytoplasm] + 0.282467 C18:1 chain [cytoplasm]. cardiolipin (1-16:1, 2-16:1, 3-16:0, 4-18:1) [mitochondrial membrane] SLIME rxn, no gene assigned. NOTES: pseudo-reaction part of the SLIMEr formalism (PR #112); units in mg/gDWh
- cardiolipin (1-16:1, 2-16:1, 3-16:1, 4-18:1) [mitochondrial membrane] => 1.37386 cardiolipin backbone [mitochondrial membrane] + 0.763239 C16:1 chain [cytoplasm] + 0.282467 C18:1 chain [cytoplasm]. cardiolipin (1-16:1, 2-16:1, 3-16:1, 4-18:1) [mitochondrial membrane] SLIME rxn, no gene assigned. NOTES: pseudo-reaction part of the SLIMEr formalism (PR #112); units in mg/gDWh
- cardiolipin (1-18:0, 2-16:1, 3-16:0, 4-16:1) [mitochondrial membrane] => 1.37991 cardiolipin backbone [mitochondrial membrane] + 0.256429 C16:0 chain [cytoplasm] + 0.508826 C16:1 chain [cytoplasm] + 0.284483 C18:0 chain [cytoplasm]. cardiolipin (1-18:0, 2-16:1, 3-16:0, 4-16:1) [mitochondrial membrane] SLIME rxn, no gene assigned. NOTES: pseudo-reaction part of the SLIMEr formalism (PR #112); units in mg/gDWh
- cardiolipin (1-18:0, 2-16:1, 3-16:1, 4-16:1) [mitochondrial membrane] => 1.37587 cardiolipin backbone [mitochondrial membrane] + 0.763239 C16:1 chain [cytoplasm] + 0.284483 C18:0 chain [cytoplasm]. cardiolipin (1-18:0, 2-16:1, 3-16:1, 4-16:1) [mitochondrial membrane] SLIME rxn, no gene assigned. NOTES: pseudo-reaction part of the SLIMEr formalism (PR #112); units in mg/gDWh
- cardiolipin (1-18:0, 2-16:1, 3-18:0, 4-16:1) [mitochondrial membrane] => 1.40796 cardiolipin backbone [mitochondrial membrane] + 0.508826 C16:1 chain [cytoplasm] + 0.568965 C18:0 chain [cytoplasm]. cardiolipin (1-18:0, 2-16:1, 3-18:0, 4-16:1) [mitochondrial membrane] SLIME rxn, no gene assigned. NOTES: pseudo-reaction part of the SLIMEr formalism (PR #112); units in mg/gDWh
- cardiolipin (1-18:0, 2-16:1, 3-18:1, 4-16:1) [mitochondrial membrane] => 1.40393 cardiolipin backbone [mitochondrial membrane] + 0.508826 C16:1 chain [cytoplasm] + 0.284483 C18:0 chain [cytoplasm] + 0.282467 C18:1 chain [cytoplasm]. cardiolipin (1-18:0, 2-16:1, 3-18:1, 4-16:1) [mitochondrial membrane] SLIME rxn, no gene assigned. NOTES: pseudo-reaction part of the SLIMEr formalism (PR #112); units in mg/gDWh
- cardiolipin (1-18:0, 2-16:1, 3-16:0, 4-18:1) [mitochondrial membrane] => 1.40796 cardiolipin backbone [mitochondrial membrane] + 0.256429 C16:0 chain [cytoplasm] + 0.254413 C16:1 chain [cytoplasm] + 0.284483 C18:0 chain [cytoplasm] + 0.282467 C18:1 chain [cytoplasm]. cardiolipin (1-18:0, 2-16:1, 3-16:0, 4-18:1) [mitochondrial membrane] SLIME rxn, no gene assigned. NOTES: pseudo-reaction part of the SLIMEr formalism (PR #112); units in mg/gDWh
- cardiolipin (1-18:0, 2-16:1, 3-16:1, 4-18:1) [mitochondrial membrane] => 1.40393 cardiolipin backbone [mitochondrial membrane] + 0.508826 C16:1 chain [cytoplasm] + 0.284483 C18:0 chain [cytoplasm] + 0.282467 C18:1 chain [cytoplasm]. cardiolipin (1-18:0, 2-16:1, 3-16:1, 4-18:1) [mitochondrial membrane] SLIME rxn, no gene assigned. NOTES: pseudo-reaction part of the SLIMEr formalism (PR #112); units in mg/gDWh
- cardiolipin (1-18:1, 2-16:1, 3-16:0, 4-16:1) [mitochondrial membrane] => 1.37789 cardiolipin backbone [mitochondrial membrane] + 0.256429 C16:0 chain [cytoplasm] + 0.508826 C16:1 chain [cytoplasm] + 0.282467 C18:1 chain [cytoplasm]. cardiolipin (1-18:1, 2-16:1, 3-16:0, 4-16:1) [mitochondrial membrane] SLIME rxn, no gene assigned. NOTES: pseudo-reaction part of the SLIMEr formalism (PR #112); units in mg/gDWh
- cardiolipin (1-18:1, 2-16:1, 3-16:1, 4-16:1) [mitochondrial membrane] => 1.37386 cardiolipin backbone [mitochondrial membrane] + 0.763239 C16:1 chain [cytoplasm] + 0.282467 C18:1 chain [cytoplasm]. cardiolipin (1-18:1, 2-16:1, 3-16:1, 4-16:1) [mitochondrial membrane] SLIME rxn, no gene assigned. NOTES: pseudo-reaction part of the SLIMEr formalism (PR #112); units in mg/gDWh
- cardiolipin (1-18:1, 2-16:1, 3-18:0, 4-16:1) [mitochondrial membrane] => 1.40594 cardiolipin backbone [mitochondrial membrane] + 0.508826 C16:1 chain [cytoplasm] + 0.284483 C18:0 chain [cytoplasm] + 0.282467 C18:1 chain [cytoplasm]. cardiolipin (1-18:1, 2-16:1, 3-18:0, 4-16:1) [mitochondrial membrane] SLIME rxn, no gene assigned. NOTES: pseudo-reaction part of the SLIMEr formalism (PR #112); units in mg/gDWh
- cardiolipin (1-18:1, 2-16:1, 3-18:1, 4-16:1) [mitochondrial membrane] => 1.40191 cardiolipin backbone [mitochondrial membrane] + 0.508826 C16:1 chain [cytoplasm] + 0.564934 C18:1 chain [cytoplasm]. cardiolipin (1-18:1, 2-16:1, 3-18:1, 4-16:1) [mitochondrial membrane] SLIME rxn, no gene assigned. NOTES: pseudo-reaction part of the SLIMEr formalism (PR #112); units in mg/gDWh
- cardiolipin (1-18:1, 2-16:1, 3-16:0, 4-18:1) [mitochondrial membrane] => 1.40594 cardiolipin backbone [mitochondrial membrane] + 0.256429 C16:0 chain [cytoplasm] + 0.254413 C16:1 chain [cytoplasm] + 0.564934 C18:1 chain [cytoplasm]. cardiolipin (1-18:1, 2-16:1, 3-16:0, 4-18:1) [mitochondrial membrane] SLIME rxn, no gene assigned. NOTES: pseudo-reaction part of the SLIMEr formalism (PR #112); units in mg/gDWh
- cardiolipin (1-18:1, 2-16:1, 3-16:1, 4-18:1) [mitochondrial membrane] => 1.40191 cardiolipin backbone [mitochondrial membrane] + 0.508826 C16:1 chain [cytoplasm] + 0.564934 C18:1 chain [cytoplasm]. cardiolipin (1-18:1, 2-16:1, 3-16:1, 4-18:1) [mitochondrial membrane] SLIME rxn, no gene assigned. NOTES: pseudo-reaction part of the SLIMEr formalism (PR #112); units in mg/gDWh
- cardiolipin (1-16:0, 2-18:1, 3-16:0, 4-16:1) [mitochondrial membrane] => 1.37991 cardiolipin backbone [mitochondrial membrane] + 0.512858 C16:0 chain [cytoplasm] + 0.254413 C16:1 chain [cytoplasm] + 0.282467 C18:1 chain [cytoplasm]. cardiolipin (1-16:0, 2-18:1, 3-16:0, 4-16:1) [mitochondrial membrane] SLIME rxn, no gene assigned. NOTES: pseudo-reaction part of the SLIMEr formalism (PR #112); units in mg/gDWh
- cardiolipin (1-16:0, 2-18:1, 3-16:1, 4-16:1) [mitochondrial membrane] => 1.37587 cardiolipin backbone [mitochondrial membrane] + 0.256429 C16:0 chain [cytoplasm] + 0.508826 C16:1 chain [cytoplasm] + 0.282467 C18:1 chain [cytoplasm]. cardiolipin (1-16:0, 2-18:1, 3-16:1, 4-16:1) [mitochondrial membrane] SLIME rxn, no gene assigned. NOTES: pseudo-reaction part of the SLIMEr formalism (PR #112); units in mg/gDWh
- cardiolipin (1-16:0, 2-18:1, 3-18:0, 4-16:1) [mitochondrial membrane] => 1.40796 cardiolipin backbone [mitochondrial membrane] + 0.256429 C16:0 chain [cytoplasm] + 0.254413 C16:1 chain [cytoplasm] + 0.284483 C18:0 chain [cytoplasm] + 0.282467 C18:1 chain [cytoplasm]. cardiolipin (1-16:0, 2-18:1, 3-18:0, 4-16:1) [mitochondrial membrane] SLIME rxn, no gene assigned. NOTES: pseudo-reaction part of the SLIMEr formalism (PR #112); units in mg/gDWh
- cardiolipin (1-16:0, 2-18:1, 3-18:1, 4-16:1) [mitochondrial membrane] => 1.40393 cardiolipin backbone [mitochondrial membrane] + 0.256429 C16:0 chain [cytoplasm] + 0.254413 C16:1 chain [cytoplasm] + 0.564934 C18:1 chain [cytoplasm]. cardiolipin (1-16:0, 2-18:1, 3-18:1, 4-16:1) [mitochondrial membrane] SLIME rxn, no gene assigned. NOTES: pseudo-reaction part of the SLIMEr formalism (PR #112); units in mg/gDWh
- cardiolipin (1-16:0, 2-18:1, 3-16:0, 4-18:1) [mitochondrial membrane] => 1.40796 cardiolipin backbone [mitochondrial membrane] + 0.512858 C16:0 chain [cytoplasm] + 0.564934 C18:1 chain [cytoplasm]. cardiolipin (1-16:0, 2-18:1, 3-16:0, 4-18:1) [mitochondrial membrane] SLIME rxn, no gene assigned. NOTES: pseudo-reaction part of the SLIMEr formalism (PR #112); units in mg/gDWh
- cardiolipin (1-16:0, 2-18:1, 3-16:1, 4-18:1) [mitochondrial membrane] => 1.40393 cardiolipin backbone [mitochondrial membrane] + 0.256429 C16:0 chain [cytoplasm] + 0.254413 C16:1 chain [cytoplasm] + 0.564934 C18:1 chain [cytoplasm]. cardiolipin (1-16:0, 2-18:1, 3-16:1, 4-18:1) [mitochondrial membrane] SLIME rxn, no gene assigned. NOTES: pseudo-reaction part of the SLIMEr formalism (PR #112); units in mg/gDWh
- cardiolipin (1-16:1, 2-18:1, 3-16:0, 4-16:1) [mitochondrial membrane] => 1.37789 cardiolipin backbone [mitochondrial membrane] + 0.256429 C16:0 chain [cytoplasm] + 0.508826 C16:1 chain [cytoplasm] + 0.282467 C18:1 chain [cytoplasm]. cardiolipin (1-16:1, 2-18:1, 3-16:0, 4-16:1) [mitochondrial membrane] SLIME rxn, no gene assigned. NOTES: pseudo-reaction part of the SLIMEr formalism (PR #112); units in mg/gDWh
- cardiolipin (1-16:1, 2-18:1, 3-16:1, 4-16:1) [mitochondrial membrane] => 1.37386 cardiolipin backbone [mitochondrial membrane] + 0.763239 C16:1 chain [cytoplasm] + 0.282467 C18:1 chain [cytoplasm]. cardiolipin (1-16:1, 2-18:1, 3-16:1, 4-16:1) [mitochondrial membrane] SLIME rxn, no gene assigned. NOTES: pseudo-reaction part of the SLIMEr formalism (PR #112); units in mg/gDWh
- cardiolipin (1-16:1, 2-18:1, 3-18:0, 4-16:1) [mitochondrial membrane] => 1.40594 cardiolipin backbone [mitochondrial membrane] + 0.508826 C16:1 chain [cytoplasm] + 0.284483 C18:0 chain [cytoplasm] + 0.282467 C18:1 chain [cytoplasm]. cardiolipin (1-16:1, 2-18:1, 3-18:0, 4-16:1) [mitochondrial membrane] SLIME rxn, no gene assigned. NOTES: pseudo-reaction part of the SLIMEr formalism (PR #112); units in mg/gDWh
- cardiolipin (1-16:1, 2-18:1, 3-18:1, 4-16:1) [mitochondrial membrane] => 1.40191 cardiolipin backbone [mitochondrial membrane] + 0.508826 C16:1 chain [cytoplasm] + 0.564934 C18:1 chain [cytoplasm]. cardiolipin (1-16:1, 2-18:1, 3-18:1, 4-16:1) [mitochondrial membrane] SLIME rxn, no gene assigned. NOTES: pseudo-reaction part of the SLIMEr formalism (PR #112); units in mg/gDWh
- cardiolipin (1-16:1, 2-18:1, 3-16:0, 4-18:1) [mitochondrial membrane] => 1.40594 cardiolipin backbone [mitochondrial membrane] + 0.256429 C16:0 chain [cytoplasm] + 0.254413 C16:1 chain [cytoplasm] + 0.564934 C18:1 chain [cytoplasm]. cardiolipin (1-16:1, 2-18:1, 3-16:0, 4-18:1) [mitochondrial membrane] SLIME rxn, no gene assigned. NOTES: pseudo-reaction part of the SLIMEr formalism (PR #112); units in mg/gDWh
- cardiolipin (1-16:1, 2-18:1, 3-16:1, 4-18:1) [mitochondrial membrane] => 1.40191 cardiolipin backbone [mitochondrial membrane] + 0.508826 C16:1 chain [cytoplasm] + 0.564934 C18:1 chain [cytoplasm]. cardiolipin (1-16:1, 2-18:1, 3-16:1, 4-18:1) [mitochondrial membrane] SLIME rxn, no gene assigned. NOTES: pseudo-reaction part of the SLIMEr formalism (PR #112); units in mg/gDWh
- cardiolipin (1-18:1, 2-18:1, 3-16:0, 4-16:1) [mitochondrial membrane] => 1.40594 cardiolipin backbone [mitochondrial membrane] + 0.256429 C16:0 chain [cytoplasm] + 0.254413 C16:1 chain [cytoplasm] + 0.564934 C18:1 chain [cytoplasm]. cardiolipin (1-18:1, 2-18:1, 3-16:0, 4-16:1) [mitochondrial membrane] SLIME rxn, no gene assigned. NOTES: pseudo-reaction part of the SLIMEr formalism (PR #112); units in mg/gDWh
- cardiolipin (1-18:1, 2-18:1, 3-16:1, 4-16:1) [mitochondrial membrane] => 1.40191 cardiolipin backbone [mitochondrial membrane] + 0.508826 C16:1 chain [cytoplasm] + 0.564934 C18:1 chain [cytoplasm]. cardiolipin (1-18:1, 2-18:1, 3-16:1, 4-16:1) [mitochondrial membrane] SLIME rxn, no gene assigned. NOTES: pseudo-reaction part of the SLIMEr formalism (PR #112); units in mg/gDWh
- cardiolipin (1-18:1, 2-18:1, 3-18:0, 4-16:1) [mitochondrial membrane] => 1.434 cardiolipin backbone [mitochondrial membrane] + 0.254413 C16:1 chain [cytoplasm] + 0.284483 C18:0 chain [cytoplasm] + 0.564934 C18:1 chain [cytoplasm]. cardiolipin (1-18:1, 2-18:1, 3-18:0, 4-16:1) [mitochondrial membrane] SLIME rxn, no gene assigned. NOTES: pseudo-reaction part of the SLIMEr formalism (PR #112); units in mg/gDWh
- cardiolipin (1-18:1, 2-18:1, 3-18:1, 4-16:1) [mitochondrial membrane] => 1.42997 cardiolipin backbone [mitochondrial membrane] + 0.254413 C16:1 chain [cytoplasm] + 0.8474 C18:1 chain [cytoplasm]. cardiolipin (1-18:1, 2-18:1, 3-18:1, 4-16:1) [mitochondrial membrane] SLIME rxn, no gene assigned. NOTES: pseudo-reaction part of the SLIMEr formalism (PR #112); units in mg/gDWh
- cardiolipin (1-18:1, 2-18:1, 3-16:0, 4-18:1) [mitochondrial membrane] => 1.434 cardiolipin backbone [mitochondrial membrane] + 0.256429 C16:0 chain [cytoplasm] + 0.8474 C18:1 chain [cytoplasm]. cardiolipin (1-18:1, 2-18:1, 3-16:0, 4-18:1) [mitochondrial membrane] SLIME rxn, no gene assigned. NOTES: pseudo-reaction part of the SLIMEr formalism (PR #112); units in mg/gDWh
- cardiolipin (1-18:1, 2-18:1, 3-16:1, 4-18:1) [mitochondrial membrane] => 1.42997 cardiolipin backbone [mitochondrial membrane] + 0.254413 C16:1 chain [cytoplasm] + 0.8474 C18:1 chain [cytoplasm]. cardiolipin (1-18:1, 2-18:1, 3-16:1, 4-18:1) [mitochondrial membrane] SLIME rxn, no gene assigned. NOTES: pseudo-reaction part of the SLIMEr formalism (PR #112); units in mg/gDWh
- cardiolipin (1-16:0, 2-16:1, 3-18:1, 4-18:1) [mitochondrial membrane] => 1.40393 cardiolipin backbone [mitochondrial membrane] + 0.256429 C16:0 chain [cytoplasm] + 0.254413 C16:1 chain [cytoplasm] + 0.564934 C18:1 chain [cytoplasm]. cardiolipin (1-16:0, 2-16:1, 3-18:1, 4-18:1) [mitochondrial membrane] SLIME rxn, no gene assigned. NOTES: pseudo-reaction part of the SLIMEr formalism (PR #112); units in mg/gDWh
- cardiolipin (1-16:1, 2-16:1, 3-18:1, 4-18:1) [mitochondrial membrane] => 1.40191 cardiolipin backbone [mitochondrial membrane] + 0.508826 C16:1 chain [cytoplasm] + 0.564934 C18:1 chain [cytoplasm]. cardiolipin (1-16:1, 2-16:1, 3-18:1, 4-18:1) [mitochondrial membrane] SLIME rxn, no gene assigned. NOTES: pseudo-reaction part of the SLIMEr formalism (PR #112); units in mg/gDWh
- cardiolipin (1-18:0, 2-16:1, 3-18:1, 4-18:1) [mitochondrial membrane] => 1.43198 cardiolipin backbone [mitochondrial membrane] + 0.254413 C16:1 chain [cytoplasm] + 0.284483 C18:0 chain [cytoplasm] + 0.564934 C18:1 chain [cytoplasm]. cardiolipin (1-18:0, 2-16:1, 3-18:1, 4-18:1) [mitochondrial membrane] SLIME rxn, no gene assigned. NOTES: pseudo-reaction part of the SLIMEr formalism (PR #112); units in mg/gDWh
- cardiolipin (1-18:1, 2-16:1, 3-18:1, 4-18:1) [mitochondrial membrane] => 1.42997 cardiolipin backbone [mitochondrial membrane] + 0.254413 C16:1 chain [cytoplasm] + 0.8474 C18:1 chain [cytoplasm]. cardiolipin (1-18:1, 2-16:1, 3-18:1, 4-18:1) [mitochondrial membrane] SLIME rxn, no gene assigned. NOTES: pseudo-reaction part of the SLIMEr formalism (PR #112); units in mg/gDWh
- cardiolipin (1-16:0, 2-18:1, 3-18:1, 4-18:1) [mitochondrial membrane] => 1.43198 cardiolipin backbone [mitochondrial membrane] + 0.256429 C16:0 chain [cytoplasm] + 0.8474 C18:1 chain [cytoplasm]. cardiolipin (1-16:0, 2-18:1, 3-18:1, 4-18:1) [mitochondrial membrane] SLIME rxn, no gene assigned. NOTES: pseudo-reaction part of the SLIMEr formalism (PR #112); units in mg/gDWh
- cardiolipin (1-16:1, 2-18:1, 3-18:1, 4-18:1) [mitochondrial membrane] => 1.42997 cardiolipin backbone [mitochondrial membrane] + 0.254413 C16:1 chain [cytoplasm] + 0.8474 C18:1 chain [cytoplasm]. cardiolipin (1-16:1, 2-18:1, 3-18:1, 4-18:1) [mitochondrial membrane] SLIME rxn, no gene assigned. NOTES: pseudo-reaction part of the SLIMEr formalism (PR #112); units in mg/gDWh
- ATP [cytoplasm] + H2O [cytoplasm] + sodium [cytoplasm] => ADP [cytoplasm] + H+ [cytoplasm] + phosphate [cytoplasm] + sodium [extracellular]. Sodium transport ATPase 5 (EC 3.6.3.7), encoded by PAS_chr1-1_0428. NOTES: added after new annotation (PR #142)
- ATP + beta-D-Fructose 6-phosphate => ADP + beta-D-fructose 2,6-bisphosphate + H+ in the cytoplasm. ATP:D-fructose-6-phosphate 2-phosphotransferase (EC 2.7.1.105, 3.1.3.46), encoded by PAS_chr4_0266. NOTES: added after new annotation (PR #142)
- H2O + 1-oleoyl-sn-glycerol => glycerol + H+ + oleate in the cytoplasm. Putative esterase YMR210W (EC 3.1.1.-), encoded by PAS_chr4_0086. NOTES: added after new annotation (PR #142)
- glycerol [cytoplasm] => glycerol [extracellular]. glycerol transport via channel, encoded by PAS_chr4_0784.
- glycerol [extracellular] + H+ [extracellular] => glycerol [cytoplasm] + H+ [cytoplasm]. glycerol transport, encoded by PAS_chr1-1_0028 or PAS_chr1-1_0069.
- glycerol [cytoplasm] => glycerol [lipid particle]. glycerol transport, lipid particle-cytoplasm (reversible), no gene assigned.
- glycerol [lipid particle] => glycerol [cytoplasm]. glycerol transport, lipid particle-cytoplasm, no gene assigned.
- oleate => 0.281459 fatty acid backbone + 0.282467 C18:1 chain in the cytoplasm. oleate [cytoplasm] SLIME rxn, no gene assigned. NOTES: pseudo-reaction part of the SLIMEr formalism (PR #112); units in mg/gDWh
- oleate [cytoplasm] => oleate [peroxisome]. octadecenoate (n-C18:1) transport, cytoplasm-peroxisome, encoded by PAS_chr2-2_0272 and PAS_chr3_1223.
- oleate [peroxisome] => oleate [cytoplasm]. octadecenoate (n-C18:1) transport, cytoplasm-peroxisome (reversible), encoded by PAS_chr2-2_0272 and PAS_chr3_1223.
- oleate [cytoplasm] => oleate [endoplasmic reticulum membrane]. oleate transport, cytoplasm-ER membrane, no gene assigned.
- oleate [endoplasmic reticulum membrane] => oleate [cytoplasm]. oleate transport, cytoplasm-ER membrane (reversible), no gene assigned.
- oleate [cytoplasm] => oleate [lipid particle]. octadecenoate (n-C18:1) transport, cytoplasm-lipid particle, no gene assigned.
- oleate [lipid particle] => oleate [cytoplasm]. octadecenoate (n-C18:1) transport, cytoplasm-lipid particle (reversible), no gene assigned.
- oleate [cytoplasm] => oleate [mitochondrion]. oleate transport, no gene assigned. NOTES: added after Gapfilling (PR #185); MNXR99110
- oleate [mitochondrion] => oleate [cytoplasm]. oleate transport (reversible), no gene assigned. NOTES: added after Gapfilling (PR #185); MNXR99110
- oleate [cytoplasm] => oleate [extracellular]. octadecenoate (n-C18:1) transport (reversible), no gene assigned.
- oleate [extracellular] => oleate [cytoplasm]. octadecenoate (n-C18:1) transport, no gene assigned.
- oleate [cytoplasm] => oleate [cell envelope]. oleate transport, cell envelope-cytoplasm (reversible), no gene assigned.
- oleate [cell envelope] => oleate [cytoplasm]. oleate transport, cell envelope-cytoplasm, no gene assigned.
- S-sulfanyl-[L-cysteine desulfurase] + [disordered-form [Fe-S] cluster scaffold protein] => S-sulfanyl-[cysteine desulfurase]-[disordered-form scaffold protein] complex in the mitochondrion. Iron sulfur cluster assembly protein 2, mitochondrial (Iron sulfur cluster scaffold protein 2), encoded by PAS_chr2-1_0143. NOTES: added after new annotation (PR #142)
- H2O + alpha-maltotriose => D-glucose + maltose in the extracellular. Maltodextrin glucosidase (maltotriose) (EC 3.2.1.20), no gene assigned. NOTES: added after the Biolog update (PR #149); seed:rxn05746;alpha-maltotriose_C Source
- D-fructose + D-glucose => H2O + turanose in the extracellular. alpha-glucosidase (reversible) (EC 3.2.1.20), no gene assigned. NOTES: added after the Biolog update (PR #149); sabiork:11699;turanose_C Source
- H2O + turanose => D-fructose + D-glucose in the extracellular. alpha-glucosidase (EC 3.2.1.20), no gene assigned. NOTES: added after the Biolog update (PR #149); sabiork:11699;turanose_C Source
- 2 H+ [extracellular] + diphosphate [extracellular] => diphosphate [cytoplasm] + 2 H+ [cytoplasm]. Pyrophosphate transport in via proton symport, no gene assigned. NOTES: added after the Biolog update (PR #149); seed:rxn11395;diphosphate_P Source
- H+ [extracellular] + AMP [extracellular] => AMP [cytoplasm] + H+ [cytoplasm]. AMP transport in/out via proton symport, no gene assigned. NOTES: added after the Biolog update (PR #149); seed:rxn05497;AMP_P Source
- H+ [extracellular] + CMP [extracellular] => CMP [cytoplasm] + H+ [cytoplasm]. CMP transport in/out via proton symport, no gene assigned. NOTES: added after the Biolog update (PR #149); seed:rxn05525;CMP_P Source
- 3-methyl-2-oxobutanoate => 3-hydroxy-3-methyl-2-oxobutanoate in the cytoplasm. Dihydroxy-acid dehydratase, mitochondrial, no gene assigned. NOTES: metabolites observed in metabolomics data (PR #156)
- NADPH + 2-acetyllactic acid => H+ + NADP(+) + 3-hydroxy-3-methyl-2-oxobutanoate in the cytoplasm. Ketol-acid reductoisomerase, mitochondrial, no gene assigned. NOTES: metabolites observed in metabolomics data (PR #156)
- sucrose + stachyose => 2 raffinose in the cytoplasm. stachyose synthase (EC 2.4.1.-), no gene assigned. NOTES: metabolites observed in metabolomics data (PR #156)
- phosphate [cytoplasm] => phosphate [Golgi]. phosphate transport, no gene assigned. NOTES: added after Gapfilling (PR #185); MNXR102871
- UDP [cytoplasm] => UDP [Golgi]. UDP transport, no gene assigned. NOTES: added after Gapfilling (PR #185); MNXR105076
- UDP [cytoplasm] => UDP [nucleus]. UDP transport, no gene assigned. NOTES: added after Gapfilling (PR #185); MNXR105076
- ATP [cytoplasm] + ADP [vacuole] => ADP [cytoplasm] + ATP [vacuole]. ATP transport (EC 2.7.4.6), no gene assigned. NOTES: added after Gapfilling (PR #185); MNXR96123
- ATP [cytoplasm] + ADP [endoplasmic reticulum membrane] => ADP [cytoplasm] + ATP [endoplasmic reticulum membrane]. ATP transport (EC 2.7.4.6), no gene assigned. NOTES: added after Gapfilling (PR #185); MNXR96123
- H2O + oxygen + urate => hydrogen peroxide + 5-hydroxyisourate in the cytoplasm. urate:oxygen oxidoreductase (EC 1.7.3.3), encoded by PAS_chr2-2_0278.
- H2O + 5-hydroxyisourate + 1.615e-06 prot_C4QY49 => H+ + 5-hydroxy-2-oxo-4-ureido-2,5-dihydro-1H-imidazole-5-carboxylate in the cytoplasm. 5-hydroxyisourate amidohydrolase (No1), encoded by PAS_chr1-4_0329.
- oxygen + enol-phenylpyruvate => CO2 + (2-hydroxyphenyl)acetate in the cytoplasm. "Phenylpyruvate:oxygen oxidoreductase (hydroxylating,decarboxylating)" (EC 1.13.11.27), encoded by PAS_chr4_0335.
- H2O + NAD + (2-hydroxyphenyl)acetate => H+ + NADH + oxygen + phenylacetic acid in the cytoplasm. "phenylacetate,[reduced DPH---hemoprotein reductase]:oxygen oxidoreductase (2-hydroxylating)" (EC 1.14.13.-), encoded by PAS_chr3_0864.
- H+ + phenylacetic acid => 4-hydroxyphenyl acetate in the cytoplasm. R06790, no gene assigned. NOTES: metabolites observed in metabolomics data (PR #156)
- ammonium + phenylacetic acid => H2O + 2-Phenylacetamide in the cytoplasm. 2-phenylacetamide amidohydrolase (reversible) (EC 3.5.1.4), encoded by PAS_chr3_0284. NOTES: added after new annotation (PR #142)
- H2O + 2-Phenylacetamide => ammonium + phenylacetic acid in the cytoplasm. 2-phenylacetamide amidohydrolase (EC 3.5.1.4), encoded by PAS_chr3_0284. NOTES: added after new annotation (PR #142)
- 2 H+ + NADH + oxygen + salicylate => CO2 + H2O + NAD + catechol in the cytoplasm. "salicylate,DH:oxygen oxidoreductase (1-hydroxylating, decarboxylating)" (EC 1.14.13.1), encoded by PAS_chr3_0010 or PAS_chr3_0010 or PAS_chr3_0013.
- H2O + oxygen + D-aspartate => ammonium + hydrogen peroxide + oxaloacetate in the cytoplasm. D-Aspartate:oxygen oxidoreductase (deaminating) (EC 1.4.3.1, 1.4.3.15), encoded by PAS_chr3_0406.
- L-galactonate => H2O + 2-dehydro-3-deoxy-L-galactonate in the cytoplasm. L-galactonate hydro-lyase (2-dehydro-3-deoxy-L-galactonate-forming) (EC 4.2.1.146), encoded by PAS_chr4_0572.
- ATP [cytoplasm] + glutathione [extracellular] + H2O [cytoplasm] => ADP [cytoplasm] + glutathione [cytoplasm] + H+ [cytoplasm] + phosphate [cytoplasm]. MNXR100447, encoded by PAS_chr3_0858 or PAS_chr2-1_0050.
- H+ [cytoplasm] + ornithine [mitochondrion] => H+ [mitochondrion] + ornithine [cytoplasm]. ornithine transport, no gene assigned. NOTES: added after Gapfilling;
- Nitrite [extracellular] => Nitrite [cytoplasm]. nitrite transport via diffusion (extracellular to periplasm), no gene assigned. NOTES: added after Gapfilling;
- ADP [mitochondrion] + ATP [cytoplasm] => ADP [cytoplasm] + ATP [mitochondrion]. ADP/ATP transporter (reversible), encoded by PAS_chr4_0210.
- ammonium [cytoplasm] => ammonium [extracellular]. ammonia transport (reversible), encoded by PAS_chr2-2_0391 or PAS_chr1-4_0394.
- H+ [cytoplasm] + phosphate [cytoplasm] => H+ [extracellular] + phosphate [extracellular]. phosphate transport (reversible), encoded by PAS_chr3_0495 or PAS_chr3_0141 or PAS_chr4_0337 or PAS_chr2-1_0235.
- H+ [cytoplasm] + sodium [extracellular] => H+ [extracellular] + sodium [cytoplasm]. sodium proton antiporter (reversible), encoded by PAS_chr2-1_0156 or PAS_chr3_0409.
- H2O [cytoplasm] => H2O [extracellular]. water diffusion (reversible), encoded by PAS_chr3_0763.
- ADP [nucleus] => ADP [cytoplasm]. ADP transport (reversible), no gene assigned.
- ADP [endoplasmic reticulum] => ADP [cytoplasm]. ADP transport (reversible), no gene assigned.
- AMP [cytoplasm] => AMP [nucleus]. AMP transport (reversible), no gene assigned.
- ATP [nucleus] => ATP [cytoplasm]. ATP diffusion (reversible), no gene assigned.
- ATP [endoplasmic reticulum] => ATP [cytoplasm]. ATP transport (reversible), no gene assigned.
- CO2 [endoplasmic reticulum] => CO2 [cytoplasm]. CO2 transport (reversible), no gene assigned.
- CO2 [cytoplasm] => CO2 [nucleus]. CO2 transport (reversible), no gene assigned.
- CO2 [peroxisome] => CO2 [cytoplasm]. CO2 transport (reversible), no gene assigned.
- CO2 [mitochondrion] => CO2 [cytoplasm]. CO2 transport (reversible), no gene assigned.
- CO2 [extracellular] => CO2 [cytoplasm]. CO2 transport (reversible), no gene assigned.
- CoA [endoplasmic reticulum] => CoA [cytoplasm]. coenzyme A transport (reversible), no gene assigned.
- CoA [nucleus] => CoA [cytoplasm]. coenzyme A transport (reversible), no gene assigned.
- CoA [cytoplasm] => CoA [peroxisome]. coenzyme A transport (reversible), no gene assigned.
- diphosphate [peroxisome] => diphosphate [cytoplasm]. diphosphate transport (reversible), no gene assigned.
- GDP [cytoplasm] => GDP [Golgi]. GDP transport (reversible), no gene assigned.
- GDP [nucleus] => GDP [cytoplasm]. GDP transport (reversible), no gene assigned.
- H+ [endoplasmic reticulum] => H+ [cytoplasm]. H+ diffusion (reversible), no gene assigned.
- H+ [Golgi] => H+ [cytoplasm]. H+ diffusion (reversible), no gene assigned.
- H+ [lipid particle] => H+ [cytoplasm]. H+ diffusion (reversible), no gene assigned.
- H+ [nucleus] => H+ [cytoplasm]. H+ diffusion (reversible), no gene assigned.
- H+ [peroxisome] => H+ [cytoplasm]. H+ diffusion (reversible), no gene assigned.
- H+ [vacuole] => H+ [cytoplasm]. H+ diffusion (reversible), no gene assigned.
- hydrogen peroxide [nucleus] => hydrogen peroxide [cytoplasm]. hydrogen peroxide transport (reversible), no gene assigned.
- NADPH [endoplasmic reticulum] => NADPH [cytoplasm]. NADPH transport (reversible), no gene assigned.
- ammonium [mitochondrion] => ammonium [cytoplasm]. NH3 transport (reversible), no gene assigned.
- oxygen [endoplasmic reticulum] => oxygen [cytoplasm]. O2 transport (reversible), no gene assigned.
- oxygen [mitochondrion] => oxygen [cytoplasm]. O2 transport (reversible), no gene assigned.
- oxygen [cytoplasm] => oxygen [extracellular]. O2 transport (reversible), no gene assigned.
- oxygen [peroxisome] => oxygen [cytoplasm]. O2 transport (reversible), no gene assigned.
- phosphate [vacuole] => phosphate [cytoplasm]. phosphate transport (reversible), encoded by PAS_chr3_0495.
- diphosphate [mitochondrion] => diphosphate [cytoplasm]. pyrophosphate transport (reversible), no gene assigned.
- H2O [endoplasmic reticulum] => H2O [cytoplasm]. water diffusion (reversible), encoded by PAS_chr3_0763.
- H2O [Golgi] => H2O [cytoplasm]. water diffusion (reversible), no gene assigned.
- H2O [mitochondrion] => H2O [cytoplasm]. water diffusion (reversible), no gene assigned.
- H2O [nucleus] => H2O [cytoplasm]. water diffusion (reversible), no gene assigned.
- H2O [peroxisome] => H2O [cytoplasm]. water diffusion (reversible), no gene assigned.
- H2O [vacuole] => H2O [cytoplasm]. water diffusion (reversible), no gene assigned.
- CoA [lipid particle] => CoA [cytoplasm]. coenzyme A: cytoplasm to LP (reversible), no gene assigned.
- H+ [endoplasmic reticulum membrane] => H+ [cytoplasm]. H+ transport, cytoplasm-ER membrane (reversible), no gene assigned.
- H2O [endoplasmic reticulum membrane] => H2O [cytoplasm]. H2O transport, cytoplasm-ER membrane (reversible), encoded by PAS_chr3_0763.
- CO2 [endoplasmic reticulum membrane] => CO2 [cytoplasm]. CO2 transport, cytoplasm-ER membrane (reversible), no gene assigned.
- CoA [endoplasmic reticulum membrane] => CoA [cytoplasm]. coenzyme A transport, cytoplasm-ER membrane (reversible), no gene assigned.
- NADPH [endoplasmic reticulum membrane] => NADPH [cytoplasm]. NADPH transport, cytoplasm-ER membrane (reversible), no gene assigned.
- oxygen [endoplasmic reticulum membrane] => oxygen [cytoplasm]. O2 transport, cytoplasm-ER membrane (reversible), no gene assigned.
- NADH [endoplasmic reticulum membrane] => NADH [cytoplasm]. NADH transport, cytoplasm-ER membrane (reversible), no gene assigned.
- NAD [endoplasmic reticulum membrane] => NAD [cytoplasm]. NAD transport, cytoplasm-ER membrane (reversible), no gene assigned.
- diphosphate [endoplasmic reticulum membrane] => diphosphate [cytoplasm]. diphosphate transport, cytoplasm-ER membrane (reversible), no gene assigned.
- phosphate [endoplasmic reticulum membrane] => phosphate [cytoplasm]. phosphate transport, cytoplasm-ER membrane (reversible), no gene assigned.
- CMP [endoplasmic reticulum membrane] => CMP [cytoplasm]. CMP transport, cytoplasm-ER membrane (reversible), no gene assigned.
- ATP [endoplasmic reticulum membrane] => ATP [cytoplasm]. ATP transport, cytoplasm-ER membrane (reversible), no gene assigned.
- AMP [endoplasmic reticulum membrane] => AMP [cytoplasm]. AMP transport, cytoplasm-ER membrane (reversible), no gene assigned.
- NADPH [lipid particle] => NADPH [cytoplasm]. NADPH transport, cytoplasm-lipid particle (reversible), no gene assigned.
- ATP [lipid particle] => ATP [cytoplasm]. ATP transport, cytoplasm-lipid particle (reversible), no gene assigned.
- AMP [lipid particle] => AMP [cytoplasm]. AMP transport, cytoplasm-lipid particle (reversible), no gene assigned.
- diphosphate [lipid particle] => diphosphate [cytoplasm]. diphosphate transport, cytoplasm-lipid particle (reversible), no gene assigned.
- H2O [lipid particle] => H2O [cytoplasm]. H2O transport, cytoplasm-lipid particle (reversible), no gene assigned.
- ATP [cell envelope] => ATP [cytoplasm]. ATP transport, cytoplasm-cell envelope (reversible), no gene assigned.
- ADP [cell envelope] => ADP [cytoplasm]. ADP transport, cytoplasm-cell envelope (reversible), no gene assigned.
- H+ [cell envelope] => H+ [cytoplasm]. H+ transport, cytoplasm-cell envelope (reversible), no gene assigned.
- H2O [cell envelope] => H2O [cytoplasm]. H2O transport, cytoplasm-cell envelope (reversible), encoded by PAS_chr3_0763.
- phosphate [cell envelope] => phosphate [cytoplasm]. phosphate transport, cytoplasm-cell envelope (reversible), encoded by PAS_chr3_0495 or PAS_chr3_0141 or PAS_chr4_0337.
- H2O [vacuolar membrane] => H2O [cytoplasm]. H2O transport, cytoplasm-vacuolar membrane (reversible), no gene assigned.
- phosphate [vacuolar membrane] => phosphate [cytoplasm]. phosphate transport, cytoplasm-vacuolar membrane (reversible), encoded by PAS_chr3_0495.
- H+ [vacuolar membrane] => H+ [cytoplasm]. H+ transport, cytoplasm-vacuolar membrane (reversible), no gene assigned.
- ATP [vacuolar membrane] => ATP [cytoplasm]. ATP transport, cytoplasm-vacuolar membrane (reversible), no gene assigned.
- ADP [vacuolar membrane] => ADP [cytoplasm]. ADP transport, cytoplasm-vacuolar membrane (reversible), no gene assigned.